# Protein biosynthesis > mRNA quality control > Exon Junction complex (EJC) > peripheral components > component PININ

Organism: Ceratophyllum demersum
Source: MapMan bin assignment (PLAZA 5.0)

Genes assigned to this bin (2):
- CDE01G0517
- CDE12G0224

Identifier: 17.3.1.2.5
Parent bin: Protein biosynthesis > mRNA quality control > Exon Junction complex (EJC) > peripheral components
